Clusters of the STRING functional association network
Organism: Glycine max
Each line gives the genes, then the name.

A0A0R0G313, I1JPA3_SOYBN, I1MHD7_SOYBN, I1MUE4_SOYBN, I1MUK6_SOYBN -> WD repeat-containing protein 86-like, and Protein JINGUBANG-like
LOC100805318, A0A0R0FYN8, A0A0R0G3G4, LOC100800747, C6SVR8_SOYBN, C6SWG4_SOYBN, C6T065_SOYBN, C6T5U0_SOYBN, C6TFG0_SOYBN, C6TLT3_SOYBN, I1JM69_SOYBN, I1K5K3_SOYBN, I1K6E7_SOYBN, I1KNN1_SOYBN, I1L2H4_SOYBN, I1L8S1_SOYBN, I1LJB4_SOYBN, I1N6T0_SOYBN, K7MAP3_SOYBN, K7MGQ2_SOYBN -> Cytosolic small ribosomal subunit
A0A0R0K565, A0A0R0LA60, A0A368UI89, I1K066_SOYBN, K7MT07_SOYBN -> WD repeat-containing protein 86-like, and Positive regulation of unidimensional cell growth
LOC100805318, A0A0R0FYN8, C6SVR8_SOYBN, C6SWG4_SOYBN, C6T065_SOYBN, C6T5U0_SOYBN, C6TFG0_SOYBN, C6TLT3_SOYBN, I1K6E7_SOYBN, I1KNN1_SOYBN, I1L8S1_SOYBN, I1LJB4_SOYBN, I1N6T0_SOYBN, K7MAP3_SOYBN, K7MGQ2_SOYBN -> Cytosolic small ribosomal subunit
A0A0R0ETJ2, A0A0R0GAJ3, I1JI32_SOYBN, I1MQ33_SOYBN, K7MV29_SOYBN -> Sof1-like domain , and Zinc finger, RING-H2-type
LOC100809164, I1K1C9_SOYBN, I1MUD6_SOYBN, I1N872_SOYBN, K7K6W3_SOYBN, K7LM67_SOYBN, K7MF54_SOYBN, K7MHI2_SOYBN -> SMN complex, and TGF-beta receptor signaling activates SMADs
C6SVR8_SOYBN, C6SWG4_SOYBN, C6T065_SOYBN, C6T5U0_SOYBN, C6TFG0_SOYBN, I1K6E7_SOYBN, I1KNN1_SOYBN, I1L8S1_SOYBN, I1LJB4_SOYBN, K7MGQ2_SOYBN -> Mixed, incl. Ribosomal protein S15P, and Ribosomal protein S21e, conserved site
LOC100798927, A0A0R0GD65, A0A0R0ISU1, I1KUW8_SOYBN, I1LR01_SOYBN, I1M1L6_SOYBN, K7K8H0_SOYBN, K7KDG0_SOYBN, K7KYZ6_SOYBN, K7M9L0_SOYBN, K7MAF5_SOYBN -> Senescence regulator, and Zinc finger, Dof-type
LOC100798927, A0A0R0GD65, I1KUW8_SOYBN, I1M1L6_SOYBN, K7K8H0_SOYBN, K7KYZ6_SOYBN -> Senescence regulator, and Zinc finger, Dof-type
A0A0R0ISU1, I1LR01_SOYBN, K7KDG0_SOYBN, K7M9L0_SOYBN, K7MAF5_SOYBN -> Mixed, incl. WD repeat-containing protein WDR44/Dgr2, and Senescence regulator
A0A0R0FCN5, A0A0R0FYP1, A0A0R0IKR3, A0A0R0ISI2, A0A0R0JKA3, A0A0R0JWH7, A0A0R0K1I0, LOC100796030, A0A0R0KWJ8, C6TA39_SOYBN, C6TDS4_SOYBN, I1JW53_SOYBN, I1K457_SOYBN, I1K993_SOYBN, I1LHR3_SOYBN, I1M011_SOYBN, I1M199_SOYBN, I1M5K1_SOYBN, K7K683_SOYBN, K7KIU3_SOYBN, K7KNJ4_SOYBN, K7KQL8_SOYBN, K7KTN3_SOYBN, K7M6I1_SOYBN, K7M6Q4_SOYBN, K7MIZ8_SOYBN, K7MT64_SOYBN, K7MVU4_SOYBN -> Mixed, incl. Sulfite exporter TauE/SafE, and dGTPase activity
C6SVR8_SOYBN, C6SWG4_SOYBN, C6T5U0_SOYBN, I1LJB4_SOYBN, K7MGQ2_SOYBN -> Mixed, incl. Ribosomal protein S15P, and Ribosomal protein S21e, conserved site
A0A0R0FCN5, A0A0R0FYP1, A0A0R0IKR3, A0A0R0ISI2, A0A0R0JWH7, A0A0R0K1I0, LOC100796030, A0A0R0KWJ8, C6TA39_SOYBN, I1K457_SOYBN, I1K993_SOYBN, I1LHR3_SOYBN, I1M011_SOYBN, I1M199_SOYBN, I1M5K1_SOYBN, K7K683_SOYBN, K7KIU3_SOYBN, K7KQL8_SOYBN, K7KTN3_SOYBN, K7M6I1_SOYBN, K7M6Q4_SOYBN, K7MT64_SOYBN, K7MVU4_SOYBN -> Mixed, incl. Sulfite exporter TauE/SafE, and dGTPase activity
A0A0R0FYP1, A0A0R0IKR3, A0A0R0ISI2, A0A0R0K1I0, A0A0R0KWJ8, C6TA39_SOYBN, I1K457_SOYBN, I1K993_SOYBN, I1LHR3_SOYBN, I1M199_SOYBN, I1M5K1_SOYBN, K7KIU3_SOYBN, K7KQL8_SOYBN, K7M6Q4_SOYBN, K7MT64_SOYBN -> Sulfite exporter TauE/SafE, and WD repeat protein DCAF11/LEC14B
A0A0R0ISI2, A0A0R0K1I0, I1K457_SOYBN, I1M5K1_SOYBN, K7KIU3_SOYBN, K7KQL8_SOYBN, K7M6Q4_SOYBN -> Sulfite exporter TauE/SafE
A0A0R0FYP1, A0A0R0KWJ8, I1LHR3_SOYBN, I1M199_SOYBN, K7MT64_SOYBN -> WD repeat protein DCAF11/LEC14B, and Transposition, RNA-mediated
LOC100796030, I1M011_SOYBN, K7K683_SOYBN, K7KTN3_SOYBN, K7M6I1_SOYBN, K7MVU4_SOYBN -> dGTPase activity, and VPRBP/DCAF1 family
A0A0R0F6S1, A0A0R0GF78, A0A0R0HR50, A0A0R0IFS8, LOC100305633, A0A0R0KI23, LOC100793181, C6SWT3_SOYBN, C6SYC7_SOYBN, C6T9G2_SOYBN, I1J9V6_SOYBN, I1JG45_SOYBN, I1JS05_SOYBN, I1JYC8_SOYBN, I1K0Q7_SOYBN, I1KB69_SOYBN, I1KBM5_SOYBN, I1KV79_SOYBN, I1KZ06_SOYBN, I1L9T7_SOYBN, I1LGQ5_SOYBN, I1LM07_SOYBN, I1LYQ8_SOYBN, I1MGX8_SOYBN, I1MZ59_SOYBN, I1N7B1_SOYBN, K7MLL3_SOYBN, K7MQ02_SOYBN, K7MY10_SOYBN, K7N0C0_SOYBN, K7N1M6_SOYBN -> Mixed, incl. HIT-like domain, and Transcriptional Coactivator p15 (PC4)
A0A0R0F6S1, A0A0R0GF78, A0A0R0HR50, LOC100793181, C6SYC7_SOYBN, C6T9G2_SOYBN, I1J9V6_SOYBN, I1JG45_SOYBN, I1JYC8_SOYBN, I1K0Q7_SOYBN, I1KB69_SOYBN, I1KZ06_SOYBN, I1L9T7_SOYBN, I1LGQ5_SOYBN, I1LM07_SOYBN, I1LYQ8_SOYBN, I1MGX8_SOYBN, I1MZ59_SOYBN, I1N7B1_SOYBN, K7MLL3_SOYBN, K7MQ02_SOYBN, K7MY10_SOYBN -> Mixed, incl. HIT-like domain, and Domain of unknown function DUF4187
A0A0R0HR50, C6T9G2_SOYBN, I1J9V6_SOYBN, I1K0Q7_SOYBN, I1KZ06_SOYBN, I1LGQ5_SOYBN, I1LYQ8_SOYBN, I1MGX8_SOYBN, I1N7B1_SOYBN, K7MLL3_SOYBN, K7MY10_SOYBN -> Histidine triad (HIT) protein, and RNA Polymerase I Transcription Initiation
A0A0R0HR50, C6T9G2_SOYBN, I1LYQ8_SOYBN, I1MGX8_SOYBN, K7MLL3_SOYBN -> Mixed, incl. COMM domain, and Histidine triad (HIT) protein
A0A0R0GF78, LOC100793181, I1JYC8_SOYBN, I1L9T7_SOYBN, I1MZ59_SOYBN -> Mixed, incl. Domain of unknown function DUF4187, and Sulfate adenylyltransferase (ADP) activity
A0A0R0IFS8, LOC100305633, A0A0R0KI23, I1KBM5_SOYBN, K7N1M6_SOYBN -> Transcriptional Coactivator p15 (PC4)
A0A0R0FIS4, A0A0R0FNN3, A0A0R0FPW7, A0A0R0GQ66, A0A0R0H7J4, LOC112997680, LOC100791146, A0A0R0JPB9, LOC100790145, I1J668_SOYBN, I1JEL1_SOYBN, I1JRW7_SOYBN, I1JT14_SOYBN, I1JZD2_SOYBN, I1K8B9_SOYBN, I1KF33_SOYBN, I1KI01_SOYBN, I1L2G7_SOYBN, I1LTQ0_SOYBN, I1M1M0_SOYBN, I1M1M2_SOYBN, I1M1W0_SOYBN, I1M5R8_SOYBN, I1MC21_SOYBN, I1MKN6_SOYBN, I1MMZ0_SOYBN, I1MN26_SOYBN, I1MY46_SOYBN, I1MY47_SOYBN, I1MY49_SOYBN, I1N0M8_SOYBN, I1N6W2_SOYBN, K7KSL6_SOYBN, K7LNK5_SOYBN, K7M147_SOYBN, K7M1E0_SOYBN, K7M1E3_SOYBN, K7MAA7_SOYBN, K7MAA8_SOYBN, K7MAF0_SOYBN, K7ME88_SOYBN, K7MX68_SOYBN, K7N0H0_SOYBN -> GDSL lipase/esterase-like, plant
A0A0R0FIS4, A0A0R0GQ66, A0A0R0H7J4, LOC112997680, LOC100791146, A0A0R0JPB9, LOC100790145, I1J668_SOYBN, I1JZD2_SOYBN, I1K8B9_SOYBN, I1L2G7_SOYBN, I1LTQ0_SOYBN, I1M1M0_SOYBN, I1M1M2_SOYBN, I1M1W0_SOYBN, I1M5R8_SOYBN, I1MMZ0_SOYBN, I1MY47_SOYBN, I1N0M8_SOYBN, I1N6W2_SOYBN, K7LNK5_SOYBN, K7M147_SOYBN, K7M1E0_SOYBN, K7M1E3_SOYBN, K7MAA7_SOYBN, K7MAA8_SOYBN, K7MAF0_SOYBN, K7ME88_SOYBN, K7MX68_SOYBN, K7N0H0_SOYBN -> GDSL lipase/esterase-like, plant
A0A0R0FIS4, A0A0R0GQ66, A0A0R0H7J4, LOC100791146, I1J668_SOYBN, I1K8B9_SOYBN, I1L2G7_SOYBN, I1LTQ0_SOYBN, I1M1M0_SOYBN, I1M1M2_SOYBN, I1M1W0_SOYBN, I1M5R8_SOYBN, I1MMZ0_SOYBN, I1MY47_SOYBN, I1N0M8_SOYBN, I1N6W2_SOYBN, K7M147_SOYBN, K7M1E0_SOYBN, K7M1E3_SOYBN, K7MAA7_SOYBN, K7MAA8_SOYBN, K7MAF0_SOYBN, K7ME88_SOYBN, K7MX68_SOYBN, K7N0H0_SOYBN -> BRCA1-A complex, and GDSL lipase/esterase-like, plant
A0A0R0H7J4, I1K8B9_SOYBN, I1L2G7_SOYBN, I1LTQ0_SOYBN, I1M1W0_SOYBN, I1M5R8_SOYBN, I1MMZ0_SOYBN, I1MY47_SOYBN, I1N0M8_SOYBN, I1N6W2_SOYBN, K7M147_SOYBN, K7MAA8_SOYBN, K7ME88_SOYBN, K7MX68_SOYBN, K7N0H0_SOYBN -> Mixed, incl. BRCA1-A complex, and GDSL esterase/lipase GLIP1-5/GLL25
I1K8B9_SOYBN, I1L2G7_SOYBN, I1M1W0_SOYBN, I1M5R8_SOYBN, I1MMZ0_SOYBN, I1MY47_SOYBN, K7M147_SOYBN, K7ME88_SOYBN, K7MX68_SOYBN, K7N0H0_SOYBN -> BRCA1-A complex, and GDSL esterase/lipase GLIP1-5/GLL25
I1K8B9_SOYBN, I1L2G7_SOYBN, I1M5R8_SOYBN, K7M147_SOYBN, K7ME88_SOYBN -> BRCA1-A complex
A0A0R0FIS4, A0A0R0GQ66, LOC100791146, I1J668_SOYBN, I1M1M0_SOYBN, I1M1M2_SOYBN, K7M1E0_SOYBN, K7M1E3_SOYBN, K7MAA7_SOYBN, K7MAF0_SOYBN -> GDSL lipase/esterase-like, plant
A0A0R0GQ66, LOC100791146, K7M1E3_SOYBN, K7MAA7_SOYBN, K7MAF0_SOYBN -> GDSL lipase/esterase-like, plant
A0A0R0FNN3, A0A0R0FPW7, I1JEL1_SOYBN, I1JRW7_SOYBN, I1JT14_SOYBN, I1KI01_SOYBN, I1MC21_SOYBN, I1MKN6_SOYBN, I1MN26_SOYBN, I1MY46_SOYBN, K7KSL6_SOYBN -> Lipase, GDSL, active site, and GDSL lipase/esterase-like, plant
A0A0R0FPW7, I1JEL1_SOYBN, I1JRW7_SOYBN, I1JT14_SOYBN, I1MKN6_SOYBN, I1MN26_SOYBN -> GDSL lipase/esterase-like, plant
A0A0R0G2Z5, A0A0R0GHC4, A0A0R0GRE9, A0A0R0H2T2, LOC100777307, LOC100782709, C6T0L1_SOYBN, I1JPZ9_SOYBN, I1JR35_SOYBN, I1JT13_SOYBN, I1JUB4_SOYBN, I1K075_SOYBN, I1K8T4_SOYBN, I1KGH3_SOYBN, I1LZI9_SOYBN, I1MC22_SOYBN, I1MUL7_SOYBN, I1MUZ0_SOYBN, P89, I1NBP7_SOYBN, K7KMR2_SOYBN, K7MZ81_SOYBN, OLEO1_SOYBN -> Mostly uncharacterized, incl. Acetylesterase activity, and Lipid droplet
A0A0R0G2Z5, A0A0R0H2T2, LOC100782709, C6T0L1_SOYBN, I1JPZ9_SOYBN, I1JUB4_SOYBN, I1K075_SOYBN, I1K8T4_SOYBN, I1KGH3_SOYBN, I1LZI9_SOYBN, I1MUL7_SOYBN, I1MUZ0_SOYBN, P89, K7KMR2_SOYBN, K7MZ81_SOYBN, OLEO1_SOYBN -> Mixed, incl. Acetylesterase activity, and Lipid droplet
A0A0R0G2Z5, LOC100782709, I1JUB4_SOYBN, I1K075_SOYBN, I1K8T4_SOYBN, I1KGH3_SOYBN, I1LZI9_SOYBN, I1MUL7_SOYBN, K7KMR2_SOYBN, K7MZ81_SOYBN -> Mixed, incl. Acetylesterase activity, and GDSL-like Lipase/Acylhydrolase family
I1K8T4_SOYBN, I1KGH3_SOYBN, I1MUL7_SOYBN, K7KMR2_SOYBN, K7MZ81_SOYBN -> Mixed, incl. Acetylesterase activity, and GDSL-like Lipase/Acylhydrolase family
A0A0R0GHC4, A0A0R0GRE9, I1JR35_SOYBN, I1MC22_SOYBN, I1NBP7_SOYBN -> Mixed, incl. Partial alpha/beta-hydrolase lipase region, and Lipase, GDSL, active site
A0A0R0FZ23, A0A0R0KHW0, A0A0R0L7U5, LOC100818292, C6SYE0_SOYBN, C6TEP1_SOYBN, C6TLV6_SOYBN, I1JE09_SOYBN, I1JQD4_SOYBN, I1JW21_SOYBN, I1K5L7_SOYBN, I1K628_SOYBN, I1K759_SOYBN, I1KQB9_SOYBN, I1LUE0_SOYBN, I1LZ09_SOYBN, I1MQW1_SOYBN, I1N1Y6_SOYBN, K7LCS7_SOYBN, K7M5T0_SOYBN -> Cytosolic small ribosomal subunit
I1JXP1_SOYBN, I1LX46_SOYBN, I1MEY3_SOYBN, I1MEY4_SOYBN, K7MRA4_SOYBN -> GDSL lipase/esterase-like, plant
